KBase model GCF_000304355.2: Riboflavin metabolism
Organism: Methanoculleus bourgensis MS2
9 reactions and 5 genes.
The model file names no subsystems; reactions are grouped by the subsystem or pathway that their identifiers have in BiGG, VMH, KEGG or MetaCyc, so a group may be only a fragment of its pathway.

1. D-ribulose 5-phosphate formate-lyase (L-3,4-dihydroxybutan-2-one 4-phosphate-forming), EC 4.1.99.12
   D-Ribulose5-phosphate => Formate + H+ + 3-4-dihydroxy-2-butanone4-phosphate  (cytosol)
   Genes: ribB [BN140_RS12375]

2. 5-amino-6-(D-ribitylamino)uracil butanedionetransferase, EC 2.5.1.78
   4--1-D-Ribitylamino-5-aminouracil + 3-4-dihydroxy-2-butanone4-phosphate <=> 2 H2O + Phosphate + H+ + 6-7-Dimethyl-8--1-D-ribityllumazine  (cytosol)
   Genes: ribH [BN140_RS07445]

3. 6,7-Dimethyl-8-(1-D-ribityl)lumazine:6,7-dimethyl-8-(1-D-ribityl)lumazine 2,3-butanediyltransferase, EC 2.5.1.9
   H+ + 2 6-7-Dimethyl-8--1-D-ribityllumazine => Riboflavin + 4--1-D-Ribitylamino-5-aminouracil  (cytosol)
   Genes: ribC [BN140_RS07440]

4. ATP:riboflavin 5'-phosphotransferase, EC 2.7.1.26
   ATP + Riboflavin => ADP + FMN + H+  (cytosol)

5. FAD nucleotidohydrolase, EC 3.6.1.18, 3.6.1.9
   AMP + FMN + 2 H+ => H2O + FAD  (cytosol)

6. 5-amino-6-(5-phosphoribitylamino)uracil:NADP+ 1'-oxidoreductase, EC 1.1.1.193
   NADP + 5-Amino-6--5-phosphoribitylaminouracil <=> NADPH + H+ + 5-Amino-6--5-phosphoribosylaminouracil  (cytosol)
   Genes: BN140_RS01210 and BN140_RS05930

7. GTP 7,8-8,9-dihydrolase (diphosphate-forming), EC 3.5.4.25
   3 H2O + GTP => PPi + Formate + 3 H+ + 2,5-Diamino-6-(5'-phosphoribosylamino)-4-pyrimidineone  (cytosol)

8. 2,5-Diamino-6-hydroxy-4-(5-phosphoribosylamino)-pyrimidine 2-aminohydrolase, EC 3.5.4.26
   H2O + H+ + 2,5-Diamino-6-(5'-phosphoribosylamino)-4-pyrimidineone => NH3 + 5-Amino-6--5-phosphoribosylaminouracil  (cytosol)
   Genes: BN140_RS01210 and BN140_RS05930

9. pyrimidine phosphatase, EC 3.1.3.-, 3.1.3.104
   H2O + 5-Amino-6--5-phosphoribitylaminouracil => Phosphate + 4--1-D-Ribitylamino-5-aminouracil  (cytosol)